DTTP biosynthesis in Methylobrevis pamukkalensis

Class: Pyrimidine metabolism. Proteins placed by automatic annotation (unreviewed entries).

Member: thymidylate synthase (EC 2.1.1.45). Genes: thyA (A6302_01941, A0A1E3H343)
  dUMP + (6R)-5,10-methylene-5,6,7,8-tetrahydrofolate = 7,8-dihydrofolate + dTMP [RHEA:12104]
